Organism: Kalanchoe marnieriana
Source: PlantRegMap (part 4 of 5)
Method: promoter scan with the factor's binding motif, no further support

Genes with the motif in their promoter, continued:
Kalax.0342s0008, Kalax.0342s0010, Kalax.0342s0023, Kalax.0342s0035, Kalax.0343s0011, Kalax.0343s0012, Kalax.0343s0015, Kalax.0344s0006, Kalax.0344s0008, Kalax.0344s0009, Kalax.0344s0013, Kalax.0344s0018, Kalax.0344s0019, Kalax.0345s0004, Kalax.0345s0006, Kalax.0345s0008, Kalax.0345s0009, Kalax.0345s0021, Kalax.0345s0022, Kalax.0345s0037, Kalax.0345s0046, Kalax.0345s0049, Kalax.0346s0006, Kalax.0346s0009, Kalax.0346s0025,
Kalax.0346s0031, Kalax.0346s0036, Kalax.0346s0037, Kalax.0347s0003, Kalax.0347s0008, Kalax.0347s0009, Kalax.0347s0035, Kalax.0347s0041, Kalax.0347s0046, Kalax.0347s0047, Kalax.0348s0024, Kalax.0348s0025, Kalax.0348s0029, Kalax.0348s0036, Kalax.0348s0038, Kalax.0349s0005, Kalax.0349s0006, Kalax.0349s0007, Kalax.0349s0010, Kalax.0349s0014, Kalax.0349s0018, Kalax.0349s0030, Kalax.0349s0032, Kalax.0350s0013, Kalax.0350s0022,
Kalax.0350s0023, Kalax.0351s0012, Kalax.0351s0018, Kalax.0351s0022, Kalax.0351s0030, Kalax.0351s0043, Kalax.0351s0052, Kalax.0351s0058, Kalax.0352s0013, Kalax.0352s0015, Kalax.0352s0016, Kalax.0352s0025, Kalax.0352s0034, Kalax.0352s0038, Kalax.0352s0046, Kalax.0352s0053, Kalax.0352s0055, Kalax.0352s0056, Kalax.0352s0058, Kalax.0353s0006, Kalax.0353s0012, Kalax.0353s0015, Kalax.0353s0018, Kalax.0353s0025, Kalax.0354s0009,
Kalax.0354s0010, Kalax.0354s0011, Kalax.0354s0014, Kalax.0354s0017, Kalax.0354s0019, Kalax.0354s0024, Kalax.0354s0031, Kalax.0354s0042, Kalax.0355s0010, Kalax.0355s0015, Kalax.0355s0016, Kalax.0355s0030, Kalax.0356s0006, Kalax.0356s0008, Kalax.0356s0012, Kalax.0356s0013, Kalax.0356s0029, Kalax.0357s0006, Kalax.0357s0007, Kalax.0357s0023, Kalax.0357s0024, Kalax.0357s0025, Kalax.0358s0009, Kalax.0358s0025, Kalax.0358s0029,
Kalax.0359s0024, Kalax.0359s0026, Kalax.0360s0005, Kalax.0360s0009, Kalax.0360s0013, Kalax.0360s0015, Kalax.0360s0017, Kalax.0360s0019, Kalax.0360s0020, Kalax.0360s0037, Kalax.0360s0052, Kalax.0361s0004, Kalax.0361s0007, Kalax.0361s0013, Kalax.0361s0019, Kalax.0361s0032, Kalax.0361s0038, Kalax.0361s0039, Kalax.0362s0002, Kalax.0362s0015, Kalax.0362s0017, Kalax.0362s0018, Kalax.0362s0025, Kalax.0362s0037, Kalax.0362s0039,
Kalax.0362s0040, Kalax.0362s0041, Kalax.0363s0005, Kalax.0363s0012, Kalax.0363s0013, Kalax.0363s0026, Kalax.0364s0002, Kalax.0364s0004, Kalax.0364s0008, Kalax.0364s0013, Kalax.0364s0022, Kalax.0364s0024, Kalax.0364s0025, Kalax.0364s0027, Kalax.0364s0031, Kalax.0364s0033, Kalax.0364s0038, Kalax.0365s0011, Kalax.0365s0014, Kalax.0365s0015, Kalax.0365s0023, Kalax.0365s0030, Kalax.0366s0002, Kalax.0366s0022, Kalax.0366s0028,
Kalax.0366s0032, Kalax.0366s0034, Kalax.0367s0013, Kalax.0367s0014, Kalax.0368s0007, Kalax.0368s0010, Kalax.0368s0011, Kalax.0368s0018, Kalax.0368s0019, Kalax.0368s0028, Kalax.0368s0039, Kalax.0369s0004, Kalax.0369s0005, Kalax.0369s0030, Kalax.0369s0036, Kalax.0370s0003, Kalax.0370s0009, Kalax.0370s0014, Kalax.0370s0039, Kalax.0371s0015, Kalax.0371s0016, Kalax.0371s0020, Kalax.0371s0026, Kalax.0371s0031, Kalax.0371s0055,
Kalax.0371s0056, Kalax.0372s0005, Kalax.0372s0010, Kalax.0372s0011, Kalax.0372s0014, Kalax.0372s0019, Kalax.0372s0021, Kalax.0372s0024, Kalax.0372s0025, Kalax.0372s0034, Kalax.0372s0037, Kalax.0373s0003, Kalax.0373s0009, Kalax.0373s0013, Kalax.0373s0032, Kalax.0373s0033, Kalax.0374s0025, Kalax.0375s0014, Kalax.0375s0015, Kalax.0375s0023, Kalax.0375s0025, Kalax.0375s0026, Kalax.0375s0028, Kalax.0375s0032, Kalax.0375s0034,
Kalax.0375s0038, Kalax.0375s0050, Kalax.0375s0052, Kalax.0375s0053, Kalax.0375s0055, Kalax.0376s0017, Kalax.0376s0027, Kalax.0376s0033, Kalax.0377s0005, Kalax.0377s0006, Kalax.0377s0012, Kalax.0377s0014, Kalax.0377s0022, Kalax.0377s0028, Kalax.0377s0029, Kalax.0377s0031, Kalax.0377s0037, Kalax.0377s0039, Kalax.0377s0051, Kalax.0377s0053, Kalax.0378s0020, Kalax.0378s0022, Kalax.0379s0014, Kalax.0379s0015, Kalax.0379s0017,
Kalax.0379s0018, Kalax.0379s0019, Kalax.0379s0029, Kalax.0379s0033, Kalax.0380s0005, Kalax.0380s0010, Kalax.0380s0012, Kalax.0380s0025, Kalax.0380s0026, Kalax.0381s0001, Kalax.0381s0004, Kalax.0381s0017, Kalax.0381s0019, Kalax.0382s0004, Kalax.0382s0006, Kalax.0382s0020, Kalax.0382s0021, Kalax.0382s0027, Kalax.0382s0028, Kalax.0383s0001, Kalax.0383s0004, Kalax.0383s0005, Kalax.0383s0006, Kalax.0383s0016, Kalax.0383s0020,
Kalax.0383s0030, Kalax.0383s0032, Kalax.0383s0038, Kalax.0384s0002, Kalax.0384s0004, Kalax.0384s0014, Kalax.0384s0017, Kalax.0384s0018, Kalax.0384s0019, Kalax.0384s0020, Kalax.0384s0023, Kalax.0384s0025, Kalax.0384s0032, Kalax.0384s0035, Kalax.0385s0006, Kalax.0385s0011, Kalax.0385s0013, Kalax.0385s0015, Kalax.0385s0019, Kalax.0385s0021, Kalax.0385s0024, Kalax.0385s0031, Kalax.0385s0033, Kalax.0385s0040, Kalax.0385s0047,
Kalax.0386s0002, Kalax.0386s0003, Kalax.0386s0012, Kalax.0386s0027, Kalax.0386s0034, Kalax.0387s0001, Kalax.0387s0002, Kalax.0387s0006, Kalax.0387s0017, Kalax.0387s0037, Kalax.0387s0049, Kalax.0387s0053, Kalax.0388s0011, Kalax.0388s0016, Kalax.0388s0017, Kalax.0388s0027, Kalax.0388s0028, Kalax.0388s0030, Kalax.0388s0032, Kalax.0389s0012, Kalax.0389s0019, Kalax.0389s0023, Kalax.0390s0003, Kalax.0390s0004, Kalax.0390s0012,
Kalax.0390s0013, Kalax.0390s0014, Kalax.0390s0017, Kalax.0391s0015, Kalax.0391s0022, Kalax.0391s0034, Kalax.0392s0001, Kalax.0392s0003, Kalax.0392s0014, Kalax.0392s0019, Kalax.0393s0007, Kalax.0393s0009, Kalax.0393s0012, Kalax.0393s0014, Kalax.0393s0015, Kalax.0393s0020, Kalax.0393s0030, Kalax.0393s0032, Kalax.0393s0036, Kalax.0394s0051, Kalax.0395s0006, Kalax.0395s0013, Kalax.0395s0018, Kalax.0395s0019, Kalax.0395s0021,
Kalax.0395s0034, Kalax.0395s0037, Kalax.0396s0007, Kalax.0396s0017, Kalax.0396s0024, Kalax.0396s0025, Kalax.0396s0037, Kalax.0396s0043, Kalax.0396s0045, Kalax.0397s0002, Kalax.0397s0007, Kalax.0397s0023, Kalax.0397s0028, Kalax.0398s0003, Kalax.0398s0007, Kalax.0398s0016, Kalax.0398s0019, Kalax.0398s0025, Kalax.0398s0027, Kalax.0398s0031, Kalax.0399s0018, Kalax.0399s0022, Kalax.0399s0032, Kalax.0399s0034, Kalax.0399s0046,
Kalax.0400s0009, Kalax.0400s0023, Kalax.0400s0025, Kalax.0400s0029, Kalax.0401s0002, Kalax.0401s0010, Kalax.0401s0027, Kalax.0402s0008, Kalax.0402s0011, Kalax.0402s0021, Kalax.0402s0024, Kalax.0402s0027, Kalax.0402s0032, Kalax.0402s0039, Kalax.0402s0040, Kalax.0402s0045, Kalax.0403s0008, Kalax.0403s0009, Kalax.0403s0010, Kalax.0403s0021, Kalax.0403s0028, Kalax.0403s0029, Kalax.0403s0030, Kalax.0403s0038, Kalax.0404s0010,
Kalax.0404s0015, Kalax.0404s0020, Kalax.0405s0011, Kalax.0405s0022, Kalax.0406s0007, Kalax.0406s0018, Kalax.0406s0021, Kalax.0407s0002, Kalax.0407s0010, Kalax.0407s0015, Kalax.0407s0017, Kalax.0407s0019, Kalax.0407s0022, Kalax.0407s0025, Kalax.0407s0033, Kalax.0407s0036, Kalax.0407s0041, Kalax.0407s0042, Kalax.0408s0004, Kalax.0408s0011, Kalax.0408s0017, Kalax.0408s0021, Kalax.0408s0026, Kalax.0408s0045, Kalax.0409s0004,
Kalax.0409s0017, Kalax.0409s0018, Kalax.0409s0029, Kalax.0409s0030, Kalax.0409s0036, Kalax.0409s0037, Kalax.0409s0038, Kalax.0410s0004, Kalax.0410s0022, Kalax.0410s0023, Kalax.0410s0024, Kalax.0410s0025, Kalax.0410s0034, Kalax.0410s0039, Kalax.0410s0040, Kalax.0411s0013, Kalax.0411s0019, Kalax.0411s0023, Kalax.0411s0026, Kalax.0411s0029, Kalax.0411s0035, Kalax.0412s0002, Kalax.0412s0007, Kalax.0412s0011, Kalax.0412s0021,
Kalax.0412s0022, Kalax.0413s0008, Kalax.0413s0017, Kalax.0413s0022, Kalax.0413s0034, Kalax.0414s0012, Kalax.0414s0026, Kalax.0414s0027, Kalax.0414s0031, Kalax.0414s0033, Kalax.0414s0036, Kalax.0415s0007, Kalax.0415s0009, Kalax.0415s0014, Kalax.0415s0015, Kalax.0415s0031, Kalax.0416s0010, Kalax.0417s0025, Kalax.0418s0001, Kalax.0418s0002, Kalax.0418s0004, Kalax.0418s0005, Kalax.0418s0008, Kalax.0418s0033, Kalax.0418s0035,
Kalax.0418s0036, Kalax.0418s0043, Kalax.0419s0006, Kalax.0419s0008, Kalax.0419s0009, Kalax.0419s0010, Kalax.0419s0011, Kalax.0419s0014, Kalax.0419s0026, Kalax.0420s0005, Kalax.0420s0007, Kalax.0420s0010, Kalax.0420s0012, Kalax.0420s0016, Kalax.0420s0018, Kalax.0420s0020, Kalax.0420s0033, Kalax.0420s0036, Kalax.0420s0053, Kalax.0421s0010, Kalax.0421s0017, Kalax.0421s0023, Kalax.0421s0026, Kalax.0421s0028, Kalax.0421s0032,
Kalax.0421s0042, Kalax.0421s0043, Kalax.0421s0044, Kalax.0421s0046, Kalax.0421s0048, Kalax.0421s0049, Kalax.0421s0052, Kalax.0422s0003, Kalax.0422s0004, Kalax.0422s0014, Kalax.0422s0021, Kalax.0422s0025, Kalax.0422s0030, Kalax.0422s0031, Kalax.0423s0001, Kalax.0423s0003, Kalax.0423s0004, Kalax.0423s0010, Kalax.0423s0013, Kalax.0423s0018, Kalax.0423s0020, Kalax.0423s0027, Kalax.0424s0006, Kalax.0425s0006, Kalax.0425s0019,
Kalax.0425s0025, Kalax.0425s0026, Kalax.0425s0030, Kalax.0425s0035, Kalax.0426s0006, Kalax.0426s0014, Kalax.0426s0017, Kalax.0426s0034, Kalax.0427s0022, Kalax.0427s0026, Kalax.0427s0027, Kalax.0428s0007, Kalax.0428s0021, Kalax.0428s0023, Kalax.0428s0027, Kalax.0429s0007, Kalax.0429s0011, Kalax.0429s0014, Kalax.0429s0019, Kalax.0429s0021, Kalax.0429s0025, Kalax.0429s0026, Kalax.0429s0031, Kalax.0430s0003, Kalax.0430s0029,
Kalax.0430s0030, Kalax.0431s0008, Kalax.0431s0017, Kalax.0432s0009, Kalax.0432s0020, Kalax.0432s0025, Kalax.0432s0030, Kalax.0432s0031, Kalax.0433s0002, Kalax.0433s0016, Kalax.0433s0023, Kalax.0434s0013, Kalax.0434s0015, Kalax.0434s0020, Kalax.0434s0033, Kalax.0434s0037, Kalax.0435s0004, Kalax.0435s0008, Kalax.0435s0010, Kalax.0435s0023, Kalax.0435s0037, Kalax.0436s0009, Kalax.0436s0010, Kalax.0436s0013, Kalax.0436s0014,
Kalax.0437s0006, Kalax.0437s0008, Kalax.0437s0010, Kalax.0437s0031, Kalax.0437s0032, Kalax.0437s0041, Kalax.0437s0042, Kalax.0437s0050, Kalax.0437s0052, Kalax.0438s0006, Kalax.0438s0036, Kalax.0439s0006, Kalax.0439s0008, Kalax.0439s0009, Kalax.0439s0012, Kalax.0439s0014, Kalax.0439s0016, Kalax.0439s0023, Kalax.0439s0024, Kalax.0439s0039, Kalax.0439s0042, Kalax.0440s0013, Kalax.0440s0019, Kalax.0440s0020, Kalax.0440s0021,
Kalax.0440s0025, Kalax.0440s0027, Kalax.0441s0001, Kalax.0441s0010, Kalax.0441s0015, Kalax.0441s0022, Kalax.0441s0023, Kalax.0441s0025, Kalax.0441s0029, Kalax.0441s0031, Kalax.0441s0035, Kalax.0441s0036, Kalax.0441s0041, Kalax.0441s0042, Kalax.0441s0053, Kalax.0442s0001, Kalax.0442s0003, Kalax.0442s0007, Kalax.0442s0018, Kalax.0442s0033, Kalax.0442s0043, Kalax.0442s0048, Kalax.0442s0049, Kalax.0442s0052, Kalax.0443s0016,
Kalax.0443s0017, Kalax.0443s0020, Kalax.0443s0023, Kalax.0443s0024, Kalax.0444s0003, Kalax.0444s0005, Kalax.0444s0011, Kalax.0444s0012, Kalax.0444s0028, Kalax.0444s0029, Kalax.0445s0002, Kalax.0445s0007, Kalax.0445s0011, Kalax.0445s0012, Kalax.0445s0036, Kalax.0445s0039, Kalax.0445s0040, Kalax.0445s0041, Kalax.0445s0046, Kalax.0445s0048, Kalax.0445s0050, Kalax.0445s0051, Kalax.0446s0004, Kalax.0446s0014, Kalax.0446s0024,
Kalax.0446s0028, Kalax.0446s0031, Kalax.0446s0035, Kalax.0447s0012, Kalax.0447s0021, Kalax.0447s0024, Kalax.0447s0028, Kalax.0447s0029, Kalax.0448s0006, Kalax.0448s0012, Kalax.0448s0014, Kalax.0448s0021, Kalax.0448s0037, Kalax.0448s0038, Kalax.0449s0007, Kalax.0449s0013, Kalax.0449s0015, Kalax.0449s0019, Kalax.0449s0024, Kalax.0449s0027, Kalax.0450s0002, Kalax.0450s0020, Kalax.0450s0022, Kalax.0450s0038, Kalax.0450s0039,
Kalax.0450s0042, Kalax.0450s0043, Kalax.0451s0011, Kalax.0451s0015, Kalax.0451s0021, Kalax.0451s0024, Kalax.0451s0029, Kalax.0451s0045, Kalax.0451s0047, Kalax.0451s0050, Kalax.0451s0052, Kalax.0451s0059, Kalax.0451s0063, Kalax.0452s0010, Kalax.0452s0020, Kalax.0452s0031, Kalax.0453s0005, Kalax.0453s0008, Kalax.0453s0013, Kalax.0453s0023, Kalax.0453s0032, Kalax.0454s0002, Kalax.0454s0007, Kalax.0454s0008, Kalax.0454s0019,
Kalax.0454s0020, Kalax.0456s0001, Kalax.0456s0009, Kalax.0456s0020, Kalax.0457s0002, Kalax.0457s0010, Kalax.0457s0030, Kalax.0457s0031, Kalax.0457s0032, Kalax.0457s0034, Kalax.0457s0040, Kalax.0457s0044, Kalax.0457s0045, Kalax.0458s0009, Kalax.0458s0016, Kalax.0458s0019, Kalax.0459s0008, Kalax.0459s0015, Kalax.0460s0008, Kalax.0460s0021, Kalax.0461s0001, Kalax.0461s0006, Kalax.0461s0008, Kalax.0461s0009, Kalax.0461s0031,
Kalax.0461s0033, Kalax.0462s0012, Kalax.0462s0016, Kalax.0462s0017, Kalax.0462s0028, Kalax.0462s0029, Kalax.0462s0030, Kalax.0462s0034, Kalax.0462s0037, Kalax.0462s0038, Kalax.0463s0003, Kalax.0463s0011, Kalax.0464s0003, Kalax.0464s0004, Kalax.0464s0005, Kalax.0464s0020, Kalax.0465s0011, Kalax.0465s0018, Kalax.0465s0019, Kalax.0465s0020, Kalax.0466s0003, Kalax.0466s0019, Kalax.0466s0020, Kalax.0467s0007, Kalax.0467s0009,
Kalax.0467s0012, Kalax.0467s0013, Kalax.0467s0028, Kalax.0468s0012, Kalax.0468s0013, Kalax.0468s0025, Kalax.0468s0026, Kalax.0468s0030, Kalax.0469s0006, Kalax.0469s0007, Kalax.0469s0010, Kalax.0469s0022, Kalax.0470s0012, Kalax.0470s0013, Kalax.0470s0014, Kalax.0470s0031, Kalax.0471s0014, Kalax.0471s0023, Kalax.0471s0025, Kalax.0473s0010, Kalax.0473s0011, Kalax.0473s0015, Kalax.0473s0023, Kalax.0473s0027, Kalax.0473s0030,
Kalax.0474s0007, Kalax.0474s0025, Kalax.0475s0004, Kalax.0475s0013, Kalax.0475s0016, Kalax.0475s0022, Kalax.0476s0001, Kalax.0476s0002, Kalax.0476s0004, Kalax.0476s0014, Kalax.0476s0017, Kalax.0476s0024, Kalax.0476s0034, Kalax.0476s0036, Kalax.0476s0046, Kalax.0476s0051, Kalax.0477s0003, Kalax.0477s0005, Kalax.0477s0006, Kalax.0477s0015, Kalax.0477s0019, Kalax.0478s0009, Kalax.0478s0022, Kalax.0478s0027, Kalax.0479s0003,
Kalax.0479s0010, Kalax.0479s0011, Kalax.0479s0015, Kalax.0479s0023, Kalax.0479s0027, Kalax.0479s0028, Kalax.0480s0016, Kalax.0480s0017, Kalax.0481s0002, Kalax.0481s0004, Kalax.0481s0005, Kalax.0481s0010, Kalax.0481s0017, Kalax.0481s0018, Kalax.0481s0019, Kalax.0481s0022, Kalax.0481s0024, Kalax.0481s0030, Kalax.0481s0033, Kalax.0481s0036, Kalax.0482s0013, Kalax.0482s0020, Kalax.0482s0024, Kalax.0483s0001, Kalax.0483s0014,
Kalax.0483s0017, Kalax.0483s0020, Kalax.0483s0022, Kalax.0483s0023, Kalax.0483s0029, Kalax.0484s0007, Kalax.0484s0030, Kalax.0485s0006, Kalax.0485s0012, Kalax.0485s0016, Kalax.0485s0038, Kalax.0485s0040, Kalax.0486s0020, Kalax.0487s0023, Kalax.0487s0030, Kalax.0487s0031, Kalax.0487s0034, Kalax.0487s0037, Kalax.0488s0007, Kalax.0489s0002, Kalax.0489s0003, Kalax.0489s0004, Kalax.0489s0005, Kalax.0490s0020, Kalax.0490s0025,
Kalax.0490s0026, Kalax.0490s0029, Kalax.0490s0032, Kalax.0490s0036, Kalax.0491s0003, Kalax.0491s0022, Kalax.0491s0027, Kalax.0491s0028, Kalax.0492s0006, Kalax.0492s0013, Kalax.0492s0015, Kalax.0492s0016, Kalax.0492s0017, Kalax.0492s0018, Kalax.0492s0019, Kalax.0492s0021, Kalax.0492s0022, Kalax.0492s0024, Kalax.0492s0025, Kalax.0492s0027, Kalax.0492s0031, Kalax.0492s0040, Kalax.0492s0043, Kalax.0493s0002, Kalax.0493s0022,
Kalax.0493s0031, Kalax.0493s0041, Kalax.0493s0042, Kalax.0493s0044, Kalax.0493s0057, Kalax.0493s0058, Kalax.0494s0004, Kalax.0494s0005, Kalax.0494s0006, Kalax.0494s0009, Kalax.0494s0011, Kalax.0494s0027, Kalax.0495s0003, Kalax.0495s0004, Kalax.0495s0008, Kalax.0495s0019, Kalax.0496s0034, Kalax.0496s0039, Kalax.0496s0040, Kalax.0497s0003, Kalax.0497s0006, Kalax.0497s0019, Kalax.0497s0021, Kalax.0497s0026, Kalax.0497s0027,
Kalax.0497s0038, Kalax.0499s0005, Kalax.0499s0011, Kalax.0499s0026, Kalax.0500s0002, Kalax.0500s0005, Kalax.0500s0006, Kalax.0501s0013, Kalax.0501s0020, Kalax.0501s0022, Kalax.0502s0003, Kalax.0502s0005, Kalax.0502s0006, Kalax.0502s0007, Kalax.0502s0018, Kalax.0502s0025, Kalax.0502s0030, Kalax.0503s0013, Kalax.0503s0019, Kalax.0503s0028, Kalax.0503s0034, Kalax.0504s0011, Kalax.0505s0003, Kalax.0505s0005, Kalax.0505s0007,
Kalax.0505s0010, Kalax.0505s0013, Kalax.0505s0014, Kalax.0505s0015, Kalax.0506s0007, Kalax.0506s0008, Kalax.0506s0012, Kalax.0506s0016, Kalax.0507s0009, Kalax.0507s0020, Kalax.0507s0022, Kalax.0508s0006, Kalax.0508s0013, Kalax.0509s0002, Kalax.0509s0009, Kalax.0509s0022, Kalax.0510s0005, Kalax.0510s0006, Kalax.0510s0008, Kalax.0510s0010, Kalax.0510s0013, Kalax.0510s0014, Kalax.0510s0015, Kalax.0510s0018, Kalax.0510s0023,
Kalax.0510s0030, Kalax.0511s0010, Kalax.0511s0013, Kalax.0511s0018, Kalax.0512s0006, Kalax.0512s0008, Kalax.0512s0012, Kalax.0512s0025, Kalax.0513s0001, Kalax.0513s0003, Kalax.0513s0014, Kalax.0513s0015, Kalax.0513s0018, Kalax.0513s0022, Kalax.0514s0015, Kalax.0515s0022, Kalax.0515s0026, Kalax.0515s0028, Kalax.0516s0005, Kalax.0516s0011, Kalax.0516s0016, Kalax.0516s0021, Kalax.0516s0022, Kalax.0516s0032, Kalax.0517s0015,
Kalax.0517s0016, Kalax.0518s0003, Kalax.0518s0009, Kalax.0518s0010, Kalax.0518s0011, Kalax.0518s0012, Kalax.0518s0014, Kalax.0518s0018, Kalax.0518s0024, Kalax.0519s0001, Kalax.0520s0008, Kalax.0520s0022, Kalax.0521s0008, Kalax.0521s0020, Kalax.0522s0003, Kalax.0522s0004, Kalax.0522s0007, Kalax.0522s0009, Kalax.0522s0011, Kalax.0522s0012, Kalax.0522s0022, Kalax.0522s0034, Kalax.0522s0036, Kalax.0522s0039, Kalax.0522s0041,
Kalax.0522s0042, Kalax.0523s0010, Kalax.0523s0014, Kalax.0524s0016, Kalax.0525s0003, Kalax.0525s0006, Kalax.0525s0013, Kalax.0526s0006, Kalax.0526s0014, Kalax.0527s0007, Kalax.0527s0009, Kalax.0527s0018, Kalax.0527s0019, Kalax.0527s0021, Kalax.0527s0022, Kalax.0527s0031, Kalax.0528s0002, Kalax.0528s0004, Kalax.0528s0008, Kalax.0528s0012, Kalax.0528s0013, Kalax.0528s0014, Kalax.0528s0024, Kalax.0529s0003, Kalax.0529s0006,
Kalax.0529s0011, Kalax.0529s0017, Kalax.0529s0029, Kalax.0530s0002, Kalax.0530s0014, Kalax.0530s0015, Kalax.0530s0016, Kalax.0530s0020, Kalax.0530s0025, Kalax.0530s0030, Kalax.0531s0003, Kalax.0531s0007, Kalax.0531s0011, Kalax.0531s0012, Kalax.0531s0026, Kalax.0532s0003, Kalax.0532s0027, Kalax.0533s0012, Kalax.0533s0013, Kalax.0534s0009, Kalax.0534s0011, Kalax.0534s0012, Kalax.0534s0022, Kalax.0535s0008, Kalax.0535s0028,
Kalax.0536s0004, Kalax.0536s0033, Kalax.0537s0004, Kalax.0537s0017, Kalax.0537s0022, Kalax.0538s0010, Kalax.0539s0011, Kalax.0539s0012, Kalax.0539s0013, Kalax.0539s0024, Kalax.0540s0002, Kalax.0540s0003, Kalax.0540s0008, Kalax.0540s0010, Kalax.0540s0011, Kalax.0540s0017, Kalax.0540s0021, Kalax.0541s0004, Kalax.0541s0011, Kalax.0541s0015, Kalax.0541s0021, Kalax.0541s0023, Kalax.0541s0039, Kalax.0542s0008, Kalax.0542s0011,
Kalax.0542s0013, Kalax.0542s0014, Kalax.0542s0016, Kalax.0542s0017, Kalax.0542s0018, Kalax.0542s0019, Kalax.0543s0003, Kalax.0543s0006, Kalax.0543s0010, Kalax.0543s0012, Kalax.0543s0019, Kalax.0543s0022, Kalax.0543s0024, Kalax.0543s0033, Kalax.0543s0038, Kalax.0544s0002, Kalax.0544s0003, Kalax.0544s0004, Kalax.0544s0005, Kalax.0544s0006, Kalax.0544s0008, Kalax.0544s0013, Kalax.0544s0024, Kalax.0544s0029, Kalax.0544s0030,
Kalax.0544s0033, Kalax.0544s0037, Kalax.0544s0040, Kalax.0544s0041, Kalax.0545s0001, Kalax.0545s0002, Kalax.0545s0006, Kalax.0545s0016, Kalax.0545s0018, Kalax.0545s0020, Kalax.0545s0030, Kalax.0545s0033, Kalax.0546s0003, Kalax.0546s0012, Kalax.0546s0017, Kalax.0547s0010, Kalax.0547s0019, Kalax.0548s0004, Kalax.0548s0011, Kalax.0548s0017, Kalax.0549s0023, Kalax.0549s0025, Kalax.0549s0037, Kalax.0550s0002, Kalax.0550s0005,
Kalax.0550s0006, Kalax.0550s0016, Kalax.0550s0019, Kalax.0550s0025, Kalax.0550s0028, Kalax.0551s0005, Kalax.0551s0006, Kalax.0552s0003, Kalax.0552s0012, Kalax.0552s0013, Kalax.0552s0018, Kalax.0552s0021, Kalax.0552s0027, Kalax.0553s0003, Kalax.0553s0009, Kalax.0553s0015, Kalax.0554s0001, Kalax.0554s0003, Kalax.0554s0010, Kalax.0554s0011, Kalax.0554s0020, Kalax.0554s0023, Kalax.0554s0028, Kalax.0555s0007, Kalax.0555s0019,
Kalax.0555s0020, Kalax.0555s0022, Kalax.0555s0024, Kalax.0555s0025, Kalax.0555s0027, Kalax.0555s0029, Kalax.0556s0007, Kalax.0556s0008, Kalax.0556s0012, Kalax.0556s0013, Kalax.0556s0014, Kalax.0557s0006, Kalax.0557s0008, Kalax.0557s0009, Kalax.0557s0013, Kalax.0557s0014, Kalax.0557s0022, Kalax.0558s0003, Kalax.0558s0006, Kalax.0558s0007, Kalax.0558s0009, Kalax.0558s0014, Kalax.0558s0015, Kalax.0558s0028, Kalax.0559s0003,
Kalax.0559s0011, Kalax.0559s0013, Kalax.0559s0023, Kalax.0559s0030, Kalax.0560s0007, Kalax.0560s0008, Kalax.0560s0009, Kalax.0560s0012, Kalax.0560s0018, Kalax.0561s0001, Kalax.0562s0012, Kalax.0563s0006, Kalax.0563s0011, Kalax.0563s0021, Kalax.0564s0001, Kalax.0564s0008, Kalax.0564s0016, Kalax.0564s0020, Kalax.0565s0001, Kalax.0565s0002, Kalax.0565s0010, Kalax.0565s0012, Kalax.0565s0014, Kalax.0565s0015, Kalax.0565s0018,
Kalax.0565s0032, Kalax.0566s0002, Kalax.0566s0012, Kalax.0566s0013, Kalax.0566s0016, Kalax.0566s0020, Kalax.0566s0023, Kalax.0566s0024, Kalax.0566s0025, Kalax.0566s0027, Kalax.0566s0029, Kalax.0567s0013, Kalax.0567s0025, Kalax.0568s0010, Kalax.0568s0012, Kalax.0568s0015, Kalax.0568s0020, Kalax.0568s0021, Kalax.0568s0035, Kalax.0568s0036, Kalax.0568s0038, Kalax.0569s0004, Kalax.0569s0005, Kalax.0569s0007, Kalax.0570s0006,
Kalax.0570s0013, Kalax.0572s0010, Kalax.0572s0011, Kalax.0572s0014, Kalax.0572s0019, Kalax.0572s0021, Kalax.0572s0023, Kalax.0573s0001, Kalax.0573s0002, Kalax.0573s0015, Kalax.0573s0019, Kalax.0574s0004, Kalax.0574s0008, Kalax.0574s0010, Kalax.0574s0011, Kalax.0574s0017, Kalax.0574s0030, Kalax.0574s0032, Kalax.0575s0001, Kalax.0575s0004, Kalax.0575s0005, Kalax.0575s0011, Kalax.0575s0023, Kalax.0575s0024, Kalax.0576s0001,
Kalax.0576s0003, Kalax.0576s0014, Kalax.0576s0015, Kalax.0577s0011, Kalax.0578s0002, Kalax.0578s0010, Kalax.0578s0011, Kalax.0578s0015, Kalax.0578s0018, Kalax.0579s0008, Kalax.0579s0013, Kalax.0579s0018, Kalax.0579s0019, Kalax.0579s0024, Kalax.0579s0025, Kalax.0579s0026, Kalax.0580s0008, Kalax.0580s0009, Kalax.0580s0011, Kalax.0580s0014, Kalax.0580s0017, Kalax.0580s0018, Kalax.0580s0020, Kalax.0580s0024, Kalax.0581s0003,
Kalax.0581s0004, Kalax.0582s0004, Kalax.0582s0005, Kalax.0582s0023, Kalax.0583s0004, Kalax.0583s0012, Kalax.0584s0011, Kalax.0584s0023, Kalax.0585s0011, Kalax.0585s0012, Kalax.0585s0019, Kalax.0586s0010, Kalax.0586s0012, Kalax.0586s0021, Kalax.0586s0027, Kalax.0587s0005, Kalax.0588s0004, Kalax.0588s0013, Kalax.0588s0019, Kalax.0588s0029, Kalax.0589s0001, Kalax.0589s0005, Kalax.0589s0018, Kalax.0590s0018, Kalax.0591s0004,
Kalax.0591s0011, Kalax.0591s0020, Kalax.0591s0026, Kalax.0592s0003, Kalax.0592s0005, Kalax.0592s0006, Kalax.0592s0020, Kalax.0592s0021, Kalax.0593s0019, Kalax.0594s0017, Kalax.0594s0019, Kalax.0595s0012, Kalax.0596s0004, Kalax.0596s0005, Kalax.0596s0007, Kalax.0596s0012, Kalax.0596s0013, Kalax.0596s0014, Kalax.0596s0015, Kalax.0596s0020, Kalax.0596s0031, Kalax.0596s0033, Kalax.0596s0036, Kalax.0597s0004, Kalax.0598s0008,
Kalax.0598s0011, Kalax.0598s0013, Kalax.0598s0018, Kalax.0598s0019, Kalax.0599s0008, Kalax.0600s0011, Kalax.0601s0010, Kalax.0601s0014, Kalax.0601s0016, Kalax.0601s0019, Kalax.0601s0021, Kalax.0601s0024, Kalax.0601s0026, Kalax.0602s0004, Kalax.0602s0010, Kalax.0602s0021, Kalax.0602s0023, Kalax.0603s0002, Kalax.0603s0004, Kalax.0603s0005, Kalax.0603s0015, Kalax.0603s0019, Kalax.0603s0021, Kalax.0603s0028, Kalax.0605s0009,
Kalax.0605s0011, Kalax.0605s0012, Kalax.0605s0014, Kalax.0605s0015, Kalax.0605s0031, Kalax.0606s0007, Kalax.0607s0005, Kalax.0607s0015, Kalax.0608s0004, Kalax.0608s0013, Kalax.0608s0020, Kalax.0608s0025, Kalax.0608s0026, Kalax.0608s0029, Kalax.0608s0031, Kalax.0608s0033, Kalax.0608s0037, Kalax.0609s0006, Kalax.0610s0008, Kalax.0610s0015, Kalax.0610s0016, Kalax.0610s0019, Kalax.0610s0023, Kalax.0610s0025, Kalax.0610s0033,
Kalax.0611s0002, Kalax.0611s0013, Kalax.0613s0002, Kalax.0613s0020, Kalax.0614s0007, Kalax.0614s0008, Kalax.0614s0013, Kalax.0614s0014, Kalax.0614s0018, Kalax.0614s0024, Kalax.0614s0025, Kalax.0614s0028, Kalax.0614s0031, Kalax.0616s0006, Kalax.0616s0012, Kalax.0616s0024, Kalax.0617s0008, Kalax.0618s0002, Kalax.0618s0009, Kalax.0618s0010, Kalax.0618s0018, Kalax.0618s0019, Kalax.0619s0006, Kalax.0621s0002, Kalax.0621s0009,
Kalax.0621s0010, Kalax.0621s0024, Kalax.0621s0033, Kalax.0621s0034, Kalax.0622s0010, Kalax.0622s0028, Kalax.0623s0004, Kalax.0623s0008, Kalax.0623s0014, Kalax.0623s0021, Kalax.0623s0022, Kalax.0625s0003, Kalax.0625s0020, Kalax.0626s0010, Kalax.0628s0001, Kalax.0628s0002, Kalax.0630s0006, Kalax.0631s0006, Kalax.0631s0015, Kalax.0631s0022, Kalax.0631s0023, Kalax.0631s0024, Kalax.0632s0005, Kalax.0632s0007, Kalax.0632s0010,
Kalax.0632s0024, Kalax.0632s0025, Kalax.0632s0026, Kalax.0633s0003, Kalax.0633s0016, Kalax.0634s0009, Kalax.0634s0010, Kalax.0634s0018, Kalax.0634s0019, Kalax.0635s0014, Kalax.0635s0016, Kalax.0635s0025, Kalax.0636s0004, Kalax.0636s0005, Kalax.0636s0007, Kalax.0636s0009, Kalax.0636s0012, Kalax.0636s0014, Kalax.0636s0018, Kalax.0636s0019, Kalax.0636s0020, Kalax.0637s0007, Kalax.0637s0018, Kalax.0638s0003, Kalax.0638s0008,
Kalax.0638s0014, Kalax.0638s0018, Kalax.0638s0020, Kalax.0639s0004, Kalax.0640s0002, Kalax.0640s0005, Kalax.0640s0007, Kalax.0640s0020, Kalax.0641s0004, Kalax.0641s0013, Kalax.0642s0010, Kalax.0643s0002, Kalax.0643s0016, Kalax.0643s0020, Kalax.0643s0025, Kalax.0643s0026, Kalax.0644s0007, Kalax.0644s0017, Kalax.0644s0018, Kalax.0644s0023, Kalax.0645s0008, Kalax.0645s0013, Kalax.0646s0003, Kalax.0646s0016, Kalax.0646s0019,
Kalax.0646s0026, Kalax.0646s0029, Kalax.0647s0006, Kalax.0647s0010, Kalax.0647s0011, Kalax.0647s0014, Kalax.0648s0006, Kalax.0649s0009, Kalax.0649s0013, Kalax.0652s0003, Kalax.0652s0009, Kalax.0653s0012, Kalax.0653s0014, Kalax.0653s0021, Kalax.0653s0022, Kalax.0653s0024, Kalax.0653s0027, Kalax.0653s0028, Kalax.0654s0006, Kalax.0654s0007, Kalax.0654s0009, Kalax.0654s0016, Kalax.0655s0011, Kalax.0655s0021, Kalax.0656s0006,
Kalax.0657s0001, Kalax.0657s0005, Kalax.0657s0007, Kalax.0657s0012, Kalax.0658s0007, Kalax.0658s0012, Kalax.0658s0020, Kalax.0659s0010, Kalax.0659s0016, Kalax.0660s0001, Kalax.0660s0006, Kalax.0660s0015, Kalax.0660s0016, Kalax.0660s0019, Kalax.0660s0020, Kalax.0660s0021, Kalax.0660s0022, Kalax.0660s0026, Kalax.0660s0028, Kalax.0660s0031, Kalax.0661s0008, Kalax.0661s0015, Kalax.0661s0018, Kalax.0661s0019, Kalax.0661s0020,
Kalax.0661s0027, Kalax.0661s0034, Kalax.0662s0007, Kalax.0662s0014, Kalax.0664s0008, Kalax.0665s0006, Kalax.0665s0017, Kalax.0666s0004, Kalax.0666s0008, Kalax.0666s0010, Kalax.0666s0012, Kalax.0667s0005, Kalax.0667s0010, Kalax.0667s0023, Kalax.0667s0024, Kalax.0667s0025, Kalax.0668s0005, Kalax.0669s0003, Kalax.0669s0006, Kalax.0669s0007, Kalax.0669s0013, Kalax.0669s0016, Kalax.0669s0019, Kalax.0669s0020, Kalax.0669s0026,
Kalax.0670s0006, Kalax.0670s0016, Kalax.0670s0019, Kalax.0670s0020, Kalax.0670s0023, Kalax.0670s0025, Kalax.0670s0028, Kalax.0670s0032, Kalax.0671s0001, Kalax.0672s0005, Kalax.0672s0022, Kalax.0672s0026, Kalax.0674s0004, Kalax.0674s0010, Kalax.0674s0024, Kalax.0674s0025, Kalax.0674s0027, Kalax.0675s0001, Kalax.0675s0003, Kalax.0675s0004, Kalax.0675s0014, Kalax.0676s0009, Kalax.0677s0007, Kalax.0677s0012, Kalax.0677s0018

Regulon: Kalax.1988s0002 targets
